# Riboflavin metabolism - Sesamum indicum (sesame)
KEGG pathway sind00740
Organism: Sesamum indicum (sesame) (Eukaryotes > Plants > Eudicots > Sesame family)
The steps and any description are KEGG's general ones. This genome's genes are matched to them by orthology.
Class: Metabolism > Metabolism of cofactors and vitamins

[Riboflavin biosynthesis, plants and bacteria, GTP => riboflavin/FMN/FAD (module M00125, complete in this genome)]
(1) GTP => 2,5-Diamino-6-(5-phospho-D-ribosylamino)pyrimidin-4(3H)-one. GTP + 4 H2O <=> Formate + 2,5-Diamino-6-(5-phospho-D-ribosylamino)pyrimidin-4(3H)-one + 2 Orthophosphate (R00425, EC 3.5.4.25). Catalysed by 3,4-dihydroxy 2-butanone 4-phosphate synthase / GTP cyclohydrolase II: GCH (105169255), LOC105172615 (105172615), RIBA3 (105170832).
(2) 2,5-Diamino-6-(5-phospho-D-ribosylamino)pyrimidin-4(3H)-one => 5-Amino-6-(5'-phosphoribosylamino)uracil. 2,5-Diamino-6-(5-phospho-D-ribosylamino)pyrimidin-4(3H)-one + H2O <=> 5-Amino-6-(5'-phosphoribosylamino)uracil + Ammonia (R03459, EC 3.5.4.26). Catalysed by diaminohydroxyphosphoribosylaminopyrimidine deaminase / 5-amino-6-(5-phosphoribosylamino)uracil reductase: 105161237, 105172395.
(3) 5-Amino-6-(5'-phosphoribosylamino)uracil => 5-Amino-6-(5'-phospho-D-ribitylamino)uracil. 5-Amino-6-(5'-phospho-D-ribitylamino)uracil + NADP+ <=> 5-Amino-6-(5'-phosphoribosylamino)uracil + NADPH + H+ (R03458, EC 1.1.1.193). Catalysed by diaminohydroxyphosphoribosylaminopyrimidine deaminase / 5-amino-6-(5-phosphoribosylamino)uracil reductase: 105161237, 105172395.
(4) 5-Amino-6-(5'-phospho-D-ribitylamino)uracil => 5-Amino-6-(1-D-ribitylamino)uracil. 5-Amino-6-(5'-phospho-D-ribitylamino)uracil + H2O <=> 5-Amino-6-(1-D-ribitylamino)uracil + Orthophosphate (R07280, EC 3.1.3.104). Catalysed by FMN hydrolase / 5-amino-6-(5-phospho-D-ribitylamino)uracil phosphatase: FHY1 (105161259); 5-amino-6-(5-phospho-D-ribitylamino)uracil phosphatase: 105157860, 105164093.
(5) New starting compound: D-Ribulose 5-phosphate => L-3,4-Dihydroxybutan-2-one 4-phosphate. D-Ribulose 5-phosphate <=> L-3,4-Dihydroxybutan-2-one 4-phosphate + Formate (R07281, EC 4.1.99.12). Catalysed by 3,4-dihydroxy 2-butanone 4-phosphate synthase / GTP cyclohydrolase II: GCH, LOC105172615, RIBA3.
(6) 5-Amino-6-(1-D-ribitylamino)uracil + L-3,4-Dihydroxybutan-2-one 4-phosphate => 6,7-Dimethyl-8-(D-ribityl)lumazine. 5-Amino-6-(1-D-ribitylamino)uracil + L-3,4-Dihydroxybutan-2-one 4-phosphate <=> 6,7-Dimethyl-8-(D-ribityl)lumazine + 2 H2O + Orthophosphate (R04457, EC 2.5.1.78). Catalysed by 6,7-dimethyl-8-ribityllumazine synthase: COS1 (105158830).
(7) 6,7-Dimethyl-8-(D-ribityl)lumazine => Riboflavin. 2 6,7-Dimethyl-8-(D-ribityl)lumazine <=> Riboflavin + 5-Amino-6-(1-D-ribitylamino)uracil (R00066, EC 2.5.1.9). Catalysed by riboflavin synthase: 105176808.
(8) Riboflavin => FMN. ATP + Riboflavin <=> ADP + FMN (R00549, EC 2.7.1.26). Catalysed by riboflavin kinase / FMN hydrolase: 105157006, 105175460, 105178440.
(9) FMN => FAD. ATP + FMN <=> Diphosphate + FAD (R00161, EC 2.7.7.2). Catalysed by FAD synthetase: 105159794.

[Further reactions]
  FMN => Riboflavin. FMN + H2O <=> Riboflavin + Orthophosphate (R00548, EC 3.1.3.102, 3.1.3.2). Catalysed by tartrate-resistant acid phosphatase type 5: 105158191, 105158194, 105158195, 105165805, 105158193, 105160169; FMN hydrolase / 5-amino-6-(5-phospho-D-ribitylamino)uracil phosphatase: FHY1; riboflavin kinase / FMN hydrolase: 105157006, 105175460, 105178440.
  FAD => FMN. FAD + H2O <=> AMP + FMN (R00160, EC 3.6.1.18, 3.6.1.9). Catalysed by ectonucleotide pyrophosphatase/phosphodiesterase family member 1/3: LOC105173612 (105173612); ADP-ribose/FAD diphosphatase: NUDX23 (105162491).
  Prenol => Dimethylallyl phosphate. Prenol + ATP <=> Dimethylallyl phosphate + ADP (R12897, EC 2.7.1.-). Catalysed by hydroxyethylthiazole kinase: 105172037.

[Modules complete in this genome]
  Riboflavin biosynthesis, plants and bacteria, GTP => riboflavin/FMN/FAD (M00125)
